Mismatch repair - Pristimantibacillus lignocellulolyticus
KEGG pathway plig03430
Organism: Pristimantibacillus lignocellulolyticus (Prokaryotes > Bacteria > Bacilli > Pristimantibacillus)
Derived from the reference map by orthology, which does not show that the pathway is active here.
Class: Genetic Information Processing > Replication and repair

DNA mismatch repair (MMR) is a highly conserved biological pathway that plays a key role in maintaining genomic stability. MMR corrects DNA mismatches generated during DNA replication, thereby preventing mutations from becoming permanent in dividing cells. MMR also suppresses homologous recombination and was recently shown to play a role in DNA damage signaling. Defects in MMR are associated with genome-wide instability, predisposition to certain types of cancer including HNPCC, resistance to certain chemotherapeutic agents, and abnormalities in meiosis and sterility in mammalian systems. The Escherichia coli MMR pathway has been extensively studied and is well characterized. In E. coli, the mismatch-activated MutS-MutL-ATP complex licenses MutH to incise the nearest unmethylated GATC sequence. UvrD and an exonuclease generate a gap. This gap is filled by pol III and DNA ligase. The GATC sites are then methylated by Dam. Several human MMR proteins have been identified based on their homology to E. coli MMR proteins. These include human homologs of MutS and MutL. Although E. coli MutS and MutL proteins are homodimers, human MutS and MutL homologs are heterodimers. The role of hemimethylated dGATC sites as a signal for strand discrimination is not conserved from E. coli to human. Human MMR is presumed to be nick-directed in vivo, and is thought to discriminate daughter and template strands using a strand-specific nick.

Genes
  mutS (NAG76_19450): DNA mismatch repair protein MutS [K03555]
  NAG76_08605: endonuclease MutS2 [K07456]
  NAG76_13195: endonuclease MutS2 [K07456]
  mutL (NAG76_19445): DNA mismatch repair endonuclease MutL [K03572]
  pcrA (NAG76_07945): DNA helicase PcrA [K03657; EC 5.6.2.4]
  NAG76_12740: ATP-dependent helicase [K03657; EC 5.6.2.4]
  NAG76_14805: ATP-dependent helicase [K03657; EC 5.6.2.4]
  NAG76_19950: UvrD-helicase domain-containing protein [K03657; EC 5.6.2.4]
  NAG76_21145: UvrD-helicase domain-containing protein [K03657; EC 5.6.2.4]
  xseA (NAG76_20915): exodeoxyribonuclease VII large subunit [K03601; EC 3.1.11.6]
  xseB (NAG76_20910): exodeoxyribonuclease VII small subunit [K03602; EC 3.1.11.6]
  recJ (NAG76_13915): single-stranded-DNA-specific exonuclease RecJ [K07462; EC 3.1.-.-]
  ssb (NAG76_06655): single-stranded DNA-binding protein [K03111]
  NAG76_13360: DNA polymerase III subunit alpha [K02337; EC 2.7.7.7]
  NAG76_16635: PolC-type DNA polymerase III [K03763; EC 2.7.7.7]
  dnaN (NAG76_06815): DNA polymerase III subunit beta [K02338; EC 2.7.7.7]
  dnaX (NAG76_04595): DNA polymerase III subunit gamma/tau [K02343; EC 2.7.7.7]
  holA (NAG76_21420): DNA polymerase III subunit delta [K02340; EC 2.7.7.7]
  holB (NAG76_06940): DNA polymerase III subunit delta' [K02341; EC 2.7.7.7]
  NAG76_21615: exonuclease domain-containing protein [K02342; EC 2.7.7.7]
  ligA (NAG76_07950): NAD-dependent DNA ligase LigA [K01972; EC 6.5.1.2]
